Butanoate metabolism - Tuanshanicoccus lijuaniae
KEGG pathway tlj00650
Organism: Tuanshanicoccus lijuaniae (Prokaryotes > Bacteria > Bacilli > Tuanshanicoccus)
Derived from the reference map by orthology, which does not show that the pathway is active here.
Only part of this genome's gene assignments is listed here.
Class: Metabolism > Carbohydrate metabolism

## Reactions
Pyruvate => Acetyl-CoA. Acetyl-CoA + Formate <=> CoA + Pyruvate (R00212, EC 2.3.1.54). Catalysed by formate C-acetyltransferase: pflB (I4Q36_01365).
Butanal => Butanoyl-CoA. Butanal + CoA + NAD+ <=> Butanoyl-CoA + NADH + H+ (R01172, EC 1.2.1.10). Catalysed by acetaldehyde dehydrogenase / alcohol dehydrogenase: adhE (I4Q36_06395).
Crotonoyl-CoA <=> (S)-3-Hydroxybutanoyl-CoA. (S)-3-Hydroxybutanoyl-CoA <=> Crotonoyl-CoA + H2O (R03026, EC 4.2.1.150). Catalysed by short-chain-enoyl-CoA hydratase: I4Q36_03510.
Glutaconyl-1-CoA => Crotonoyl-CoA. Glutaconyl-1-CoA <=> Crotonoyl-CoA + CO2 (R03028, EC 1.3.8.6, 7.2.4.5). Catalysed by carboxybiotin decarboxylase: I4Q36_10085.
